Histidine biosynthesis in Paraclostridium bifermentans DSM 14991

Genome GCF_019916025.1 (Clostridia); 2 of 11 orthologous groups present.

- PrsA, Phosphoribosylpyrophosphate synthetase (COG0462; EC 2.7.6.1): KXZ80_RS01030 (WP_021430390.1, 316 aa)
  D-ribose 5-phosphate + ATP = 5-phospho-alpha-D-ribose 1-diphosphate + AMP + H(+)
- HIS2, Histidinol phosphatase, PHP family (COG1387; EC 3.1.3.15): KXZ80_RS01410 (WP_021434160.1, 237 aa), KXZ80_RS02630 (WP_021431799.1, 237 aa), KXZ80_RS02995 (WP_021432021.1, 270 aa)
  L-histidinol phosphate + H2O = L-histidinol + phosphate
Not found in this genome: HisG (COG0040), HisI2 (COG0140), HisI1 (COG0139), HisA (COG0106), HisF (COG0107), HisH (COG0118), HisB2 (COG0131), HisB1/GmhB (COG0241), HisD (COG0141)
